DTDP-L-rhamnose biosynthesis in Cohnella zeiphila

Class: Carbohydrate biosynthesis. Proteins placed by automatic annotation (unreviewed entries).

Member: dTDP-4-dehydrorhamnose 3,5-epimerase (EC 5.1.3.13). Genes: rfbC (H7C18_15260, A0A7X0VWC7), rfbC (H7C18_15340, A0A7X0VXV0)
  dTDP-4-dehydro-6-deoxy-alpha-D-glucose = dTDP-4-dehydro-beta-L-rhamnose [RHEA:16969]
Other members. Genes: H7C18_15060 (A0A7X0SLJ7), rfbD (H7C18_15250, A0A7X0SLM7), rfbD (H7C18_15330, A0A7X0VVV2), H7C18_16770 (A0A7X0VWN2)
